Organism: Amborella trichopoda
Source: MapMan bin assignment (PLAZA 5.0)

Genes assigned to this bin (6):
ATR0210G020, ATR0661G543, ATR0665G049, ATR0680G004, ATR0733G091, ATR0772G020

MapMan bin: RNA biosynthesis > transcriptional regulation > Homeobox  transcription factor superfamily > transcription factor (BEL)
Identifier: 15.5.3.5
Parent bin: RNA biosynthesis > transcriptional regulation > Homeobox  transcription factor superfamily
